Methanocella arvoryzae MRE50

Carbohydrate-active enzymes of this genome, by CAZy family (locus or protein name [GenBank protein]).
Taxonomy ID: 351160
Lineage: cellular organisms; Archaea; Methanobacteriati; Methanobacteriota; Stenosarchaea group; Methanomicrobia; Methanocellales; Methanocellaceae; Methanocella; Methanocella arvoryzae
Glycoside Hydrolases (GH) in 9 proteins; GlycosylTransferases (GT) in 39 proteins

GH3 (1): LRC258 [CAJ35242.1]
GH15 (2): RCIX1035 [CAJ36366.1]; RCIX1879 [CAJ37055.1]
GH16 (1): RCIX1942 [CAJ37106.1]
GH57 (1): RCIX1323 [CAJ36612.1]
GH176 (4): RRC292 [CAJ38024.1]; RCIX2086 [CAJ37225.1]; RCIX1709 [CAJ36928.1]; RCIX618 [CAJ36023.1]
GT2 (13): LRC537 [CAJ35474.1]; LRC548 [CAJ35482.1]; RCIX192 [CAJ35676.1]; RCIX196 [CAJ35678.1]; RCIX208 [CAJ35687.1]; RCIX1246 [CAJ36547.1]; RCIX1351 [CAJ36636.1]; RCIX1460 [CAJ36725.1]; RCIX1924 [CAJ37092.1]; RCIX1947 [CAJ37112.1]; RCIX1984 [CAJ37144.1]; RCIX2732 [CAJ37773.1]; RCIX2422 [CAJ37508.1]
GT4 (22): LRC542 [CAJ35477.1]; LRC543 [CAJ35478.1]; LRC544 [CAJ35479.1]; LRC547 [CAJ35481.1]; LRC549 [CAJ35483.1]; LRC551 [CAJ35485.1]; RCIX195 [CAJ35677.1]; RCIX212 [CAJ35692.1]; RCIX218 [CAJ35697.1]; RCIX221 [CAJ35699.1]; RCIX540 [CAJ35956.1]; RCIX1060 [CAJ36384.1]; RCIX1261 [CAJ36559.1]; RCIX1324 [CAJ36613.1]; RCIX1328 [CAJ36616.1]; RCIA113 (fragment) [CAJ36726.1]; RCIX1463 (fragment) [CAJ36728.1]; RCIX1465 [CAJ36730.1]; RCIX1878 [CAJ37054.1]; RCIX2087 [CAJ37226.1]; LRC545 [CAJ35480.1]; RCIX219 [CAJ35698.1]
GT4+GT4 (1): RCIX213 [CAJ35693.1]
GT66 (3): LRC539 [CAJ35475.1]; LRC541 [CAJ35476.1]; LRC558 [CAJ35490.1]